A KEGG organism pathway
Organism: Acinetobacter guillouiae (Prokaryotes > Bacteria > other Gammaproteobacteria > Acinetobacter)
Projected from a reference pathway through KEGG orthologs, so not all of it need apply to this organism.

Reaction sequence 1:
(1) L-Glutamate => L-Glutamyl-tRNA(Glu). tRNA(Glu) + L-Glutamate + ATP <=> L-Glutamyl-tRNA(Glu) + Diphosphate + AMP (R05578, EC 6.1.1.17). Catalysed by glutamyl-tRNA synthetase: gltX (AS4_40560).
(2) L-Glutamyl-tRNA(Glu) => (S)-4-Amino-5-oxopentanoate. L-Glutamyl-tRNA(Glu) + NADPH + H+ <=> (S)-4-Amino-5-oxopentanoate + tRNA(Glu) + NADP+ (R04109, EC 1.2.1.70). Catalysed by glutamyl-tRNA reductase: hemA (AS4_10380).
(3) (S)-4-Amino-5-oxopentanoate => 5-Aminolevulinate. 5-Aminolevulinate <=> (S)-4-Amino-5-oxopentanoate (R02272, EC 5.4.3.8). Catalysed by glutamate-1-semialdehyde 2,1-aminomutase: hemL (AS4_13240).
(4) 5-Aminolevulinate => Porphobilinogen. 2 5-Aminolevulinate <=> Porphobilinogen + 2 H2O (R00036, EC 4.2.1.24). Catalysed by porphobilinogen synthase: hemB (AS4_08700), hemB (AS4_14530).
(5) Porphobilinogen => Hydroxymethylbilane. 4 Porphobilinogen + H2O <=> Hydroxymethylbilane + 4 Ammonia (R00084, EC 2.5.1.61). Catalysed by hydroxymethylbilane synthase: hemC (AS4_02300).
(6) Hydroxymethylbilane => Uroporphyrinogen III. Hydroxymethylbilane <=> Uroporphyrinogen III + H2O (R03165, EC 4.2.1.75). Catalysed by uroporphyrinogen-III synthase: hemD (AS4_02310).
(7) Uroporphyrinogen III => Coproporphyrinogen III. Uroporphyrinogen III <=> Coproporphyrinogen III + 4 CO2 (R03197, EC 4.1.1.37). Catalysed by uroporphyrinogen decarboxylase: hemE (AS4_29190).
(8) Coproporphyrinogen III => Protoporphyrinogen IX. Coproporphyrinogen III + Oxygen <=> Protoporphyrinogen IX + 2 CO2 + 2 H2O (R03220, EC 1.3.3.3). Catalysed by coproporphyrinogen III oxidase: hemF (AS4_39470). Alternatively: Coproporphyrinogen III + 2 S-Adenosyl-L-methionine <=> Protoporphyrinogen IX + 2 CO2 + 2 L-Methionine + 2 5'-Deoxyadenosine (R06895, EC 1.3.98.3). Catalysed by oxygen-independent coproporphyrinogen III oxidase: hemN (AS4_39460).
(9) Protoporphyrinogen IX => Protoporphyrin. Protoporphyrinogen IX + 3 Acceptor <=> Protoporphyrin + 3 Reduced acceptor (R12605, EC 1.3.99.-). Catalysed by protoporphyrinogen IX oxidase: AS4_35340.
(10) Protoporphyrin => Heme. Protoporphyrin + Fe2+ <=> Heme + 2 H+ (R00310, EC 4.98.1.1). Catalysed by protoporphyrin/coproporphyrin ferrochelatase: hemH (AS4_39680).

Reaction sequence 2:
(1) L-Glutamyl-tRNA(Glu) => (S)-4-Amino-5-oxopentanoate. Reaction R04109 (hemA), as in step 2 of reaction sequence 1.
(2) (S)-4-Amino-5-oxopentanoate => 5-Aminolevulinate. Reaction R02272 (hemL), as in step 3 of reaction sequence 1.
(3) 5-Aminolevulinate => Porphobilinogen. Reaction R00036 (hemB), as in step 4 of reaction sequence 1.
(4) Porphobilinogen => Hydroxymethylbilane. Reaction R00084 (hemC), as in step 5 of reaction sequence 1.
(5) Hydroxymethylbilane => Uroporphyrinogen III. Reaction R03165 (hemD), as in step 6 of reaction sequence 1.
(6) Uroporphyrinogen III => Precorrin 2. 2 S-Adenosyl-L-methionine + Uroporphyrinogen III <=> 2 S-Adenosyl-L-homocysteine + Precorrin 2 (R03194, EC 2.1.1.107). Catalysed by uroporphyrin-III C-methyltransferase / precorrin-2 dehydrogenase / sirohydrochlorin ferrochelatase: cysG (AS4_10090).
(7) Precorrin 2 => Sirohydrochlorin. Precorrin 2 + NAD+ <=> Sirohydrochlorin + NADH + H+ (R03947, EC 1.3.1.76). Catalysed by uroporphyrin-III C-methyltransferase / precorrin-2 dehydrogenase / sirohydrochlorin ferrochelatase: cysG.
(8) Sirohydrochlorin => Siroheme. Siroheme + 2 H+ <=> Fe2+ + Sirohydrochlorin (R02864, EC 4.99.1.4). Catalysed by uroporphyrin-III C-methyltransferase / precorrin-2 dehydrogenase / sirohydrochlorin ferrochelatase: cysG.

Reaction sequence 3 (genes listed for only part of it):
(1) Cob(II)yrinate a,c diamide => Adenosyl cobyrinate a,c diamide. 2 ATP + 2 Cob(II)yrinate a,c diamide + [Reduced NADPH---hemoprotein reductase] <=> 2 Triphosphate + 2 Adenosyl cobyrinate a,c diamide + [Oxidized NADPH---hemoprotein reductase] (R12184, EC 2.5.1.17). Catalysed by cob(I)alamin adenosyltransferase: AS4_37700.
(2) Adenosyl cobyrinate a,c diamide => Adenosyl cobyrinate hexaamide. Reaction R05225. No gene is listed for this step.
(3) Adenosyl cobyrinate hexaamide => Adenosyl cobinamide. Reaction R07302. No gene is listed for this step.
(4) Adenosyl cobinamide => Adenosyl cobinamide phosphate. Adenosyl cobinamide + ATP <=> Adenosyl cobinamide phosphate + ADP (R05221, EC 2.7.1.156). Catalysed by adenosylcobinamide kinase / adenosylcobinamide-phosphate guanylyltransferase: cobP (AS4_23010). Alternatively: Adenosyl cobinamide + GTP <=> Adenosyl cobinamide phosphate + GDP (R06558, EC 2.7.1.156). Catalysed by adenosylcobinamide kinase / adenosylcobinamide-phosphate guanylyltransferase: cobP.
(5) Adenosyl cobinamide phosphate => Adenosine-GDP-cobinamide. Adenosyl cobinamide phosphate + GTP <=> Adenosine-GDP-cobinamide + Diphosphate (R05222, EC 2.7.7.62). Catalysed by adenosylcobinamide kinase / adenosylcobinamide-phosphate guanylyltransferase: cobP.
(6) New starting compound: Dimethylbenzimidazole => N1-(5-Phospho-alpha-D-ribosyl)-5,6-dimethylbenzimidazole. Nicotinate D-ribonucleotide + Dimethylbenzimidazole <=> Nicotinate + N1-(5-Phospho-alpha-D-ribosyl)-5,6-dimethylbenzimidazole + H+ (R04148, EC 2.4.2.21). Catalysed by nicotinate-nucleotide--dimethylbenzimidazole phosphoribosyltransferase: cobU (AS4_23000).
(7) N1-(5-Phospho-alpha-D-ribosyl)-5,6-dimethylbenzimidazole => alpha-Ribazole. N1-(5-Phospho-alpha-D-ribosyl)-5,6-dimethylbenzimidazole + H2O <=> alpha-Ribazole + Orthophosphate (R04594, EC 3.1.3.73). Catalysed by alpha-ribazole phosphatase: AS4_22990.
(8) Adenosine-GDP-cobinamide + alpha-Ribazole => Cobamide coenzyme. Cobamide coenzyme + GMP <=> Adenosine-GDP-cobinamide + alpha-Ribazole (R05223, EC 2.7.8.26). Catalysed by adenosylcobinamide-GDP ribazoletransferase: cobV (AS4_22980).

Further reactions:
* Coproporphyrin III => Fe-coproporphyrin III. Fe-coproporphyrin III + 2 H+ <=> Coproporphyrin III + Fe2+ (R11329, EC 4.99.1.9). Catalysed by protoporphyrin/coproporphyrin ferrochelatase: hemH.
* Cob(I)yrinate a,c diamide => Adenosyl cobyrinate a,c diamide. Cob(I)yrinate a,c diamide + ATP <=> Adenosyl cobyrinate a,c diamide + Triphosphate (R05220, EC 2.5.1.17). Catalysed by cob(I)alamin adenosyltransferase: AS4_37700.
* Uroporphyrinogen I => Coproporphyrinogen I. Uroporphyrinogen I <=> Coproporphyrinogen I + 4 CO2 (R04972, EC 4.1.1.37). Catalysed by uroporphyrinogen decarboxylase: hemE.
* Fe2+ => Fe3+. Oxygen + 4 Fe2+ + 4 H+ <=> 4 Fe3+ + 2 H2O (R00078, EC 1.16.3.1). Catalysed by bacterioferritin: bfrB (AS4_03310), bfrA (AS4_36940).
* Heme => Heme O. Heme + H2O + trans,trans-Farnesyl diphosphate <=> Heme O + Diphosphate (R07411, EC 2.5.1.141). Catalysed by heme o synthase: cyoE (AS4_26450).
* Heme => Biliverdin-IX-delta + Fe2+. Heme + 3 Reduced acceptor + 3 Oxygen <=> Biliverdin-IX-delta + CO + Fe2+ + 3 Acceptor + 3 H2O (R11816, EC 1.14.99.58). Catalysed by heme oxygenase (biliverdin-IX-beta and delta-forming): hemO (AS4_16540), hemO (AS4_29790), hemO (AS4_34070).
* Heme => Biliverdin-IX-beta + Fe2+. Heme + 3 Reduced acceptor + 3 Oxygen <=> Biliverdin-IX-beta + CO + Fe2+ + 3 Acceptor + 3 H2O (R11817, EC 1.14.99.58). Catalysed by heme oxygenase (biliverdin-IX-beta and delta-forming): hemO.
* Cob(I)alamin => Cobamide coenzyme. ATP + Cob(I)alamin <=> Triphosphate + Cobamide coenzyme (R01492, EC 2.5.1.17). Catalysed by cob(I)alamin adenosyltransferase: AS4_37700.
* Cobinamide => Adenosyl cobinamide. ATP + Cobinamide <=> Triphosphate + Adenosyl cobinamide (R07268, EC 2.5.1.17). Catalysed by cob(I)alamin adenosyltransferase: AS4_37700.

Name of this pathway: Porphyrin metabolism - Acinetobacter guillouiae
KEGG pathway agu00860
Class: Metabolism > Metabolism of cofactors and vitamins

Porphyrins are a group of chemical compounds with the backbone ring structure consisting of four linked pyrrole units. Metal complexes of porphyrins, as well as those of corrinoids with the one-carbon shorter ring structure, play important biological roles. They include iron-containing heme, magnesium-containing chlorophyll, nickel-containing coenzyme F430 and cobalt-containing cobamide (such as vitamin B12 coenzyme) as shown in this map.

Modules complete in this genome:
* Heme biosynthesis, plants and bacteria, glutamate => heme (M00121)
* Siroheme biosynthesis, glutamyl-tRNA => siroheme (M00846)
